Myo-inositol degradation into D-glucuronate in Cavenderia fasciculata

Class: Polyol metabolism. Proteins placed by automatic annotation (unreviewed entries).

Sub-pathway: D-glucuronate from myo-inositol
Step 1 of 1: inositol oxygenase (EC 1.13.99.1). Genes: tom1 (DFA_02498, F4PZJ5)
  myo-inositol + O2 = D-glucuronate + H2O + H(+) [RHEA:23696]
